Phosphatidylglycerol biosynthesis in Furfurilactobacillus rossiae DSM 15814

Class: Phospholipid metabolism. Proteins placed by automatic annotation (unreviewed entries).

Sub-pathway: phosphatidylglycerol from CDP-diacylglycerol
Step 1 of 2: CDP-diacylglycerol--glycerol-3-phosphate 1-phosphatidyltransferase (EC 2.7.8.5). Genes: FD35_GL000581 (A0A0R1RIR9)
  a CDP-1,2-diacyl-sn-glycerol + sn-glycerol 3-phosphate = a 1,2-diacyl-sn-glycero-3-phospho-(1'-sn-glycero-3'-phosphate) + CMP + H(+) [RHEA:12593]
